Pathway: Chloroalkane and chloroalkene degradation - Magnetospira sp. QH-2
KEGG pathway magq00625
Organism: Magnetospira sp. QH-2 (Prokaryotes > Bacteria > Alphaproteobacteria > Magnetospira)
Projected from a reference pathway through KEGG orthologs, so not all of it need apply to this organism.
Class: Metabolism > Xenobiotics biodegradation and metabolism

## Reactions
  Chloroacetic acid => Glycolate. Chloroacetic acid + H2O <=> Glycolate + Hydrochloric acid (R05287, EC 3.8.1.2). Catalysed by 2-haloacid dehalogenase: MGMAQ_2797.
  trans-3-Chloro-2-propene-1-ol => trans-3-Chloroallyl aldehyde. trans-3-Chloro-2-propene-1-ol + NAD+ <=> trans-3-Chloroallyl aldehyde + NADH + H+ (R05233, EC 1.1.1.1). Catalysed by S-(hydroxymethyl)glutathione dehydrogenase / alcohol dehydrogenase: frmA (MGMAQ_0501).
  cis-3-Chloro-2-propene-1-ol => cis-3-Chloroallyl aldehyde. cis-3-Chloro-2-propene-1-ol + NAD+ <=> cis-3-Chloroallyl aldehyde + NADH + H+ (R05234, EC 1.1.1.1). Catalysed by S-(hydroxymethyl)glutathione dehydrogenase / alcohol dehydrogenase: frmA.
